Phytohormone action > signalling peptides > NCRP (non-cysteine-rich-peptide) category > phytosulfokine activity > pythosulfokine peptide receptor (PSKR)
Solanum tuberosum, MapMan bin assignment (PLAZA 5.0)

Identifier: 11.10.1.2.2
Parent bin: Phytohormone action > signalling peptides > NCRP (non-cysteine-rich-peptide) category > phytosulfokine activity

Genes assigned to this bin (2):
- LOC102593476 (phytosulfokine receptor 2)
- LOC102602831 (phytosulfokine receptor 1)
